Reactions with no subsystem in Novosphingobium lentum NBRC 107847
Subsystem of EMBL GEMs Novosphingobium lentum NBRC 107847, a genome-scale metabolic model of Novosphingobium lentum NBRC 107847. It holds 21 reactions and 16 genes.

- NAD+ + 1-Propanol <=> H+ + NADH + Propanal in the cytosol. Alcohol dehydrogenase (propanol) (EC 1.1.1.202), encoded by WP_036523926.1 or WP_068072271.1.
- NADP+ + Butanol => Butanal + H+ + NADPH in the cytosol. Alcohol dehydrogenase (butanol) NADP depnedent (EC 1.1.1, 1.1.1.-, 1.1.1.1), no gene assigned.
- 4-Carboxymuconolactone => CO2 + H+ + 5-Oxo-4,5-dihydrofuran-2-acetate in the cytosol. 4 carboxymuconolactone decarboxylase (EC 4.1.1.44), encoded by WP_068073455.1.
- (S)-3-Hydroxydodecanoyl-CoA <=> H2O + Trans Dodec 2 enoyl CoA in the cytosol. 3 hydroxyacyl CoA dehydratase  3 hydroxydodecanoyl CoA, encoded by WP_068071558.1 or WP_068076764.1.
- Glutaredoxin (oxidized) + 2 Reduced glutathione => Glutaredoxin (reduced) + Oxidized glutathione in the cytosol. Glutaredoxin reductase (EC 1.8.4.2), encoded by WP_068072935.1 or WP_068075839.1.
- 2 Reduced glutathione + S-Sulfo-L-cysteine <=> L-Cysteine + Oxidized glutathione + H+ + Sulfite in the cytosol. SCYSSL, no gene assigned.
- 0.000215957 10-Formyltetrahydrofolate + 0.497466 L-Alanine + 0.000215957 S-Adenosyl-L-methionine + 0.286451 L-Arginine + 0.233442 L-Asparagine + 0.233442 L-Aspartate + 52.4155 ATP + 0.00504062 Calcium + 0.00504062 Chloride + 0.000557809 CoA + 9.68419e-05 Co2+ + 0.129292 CTP + 0.000686609 Cu2+ + 0.0886878 L-Cysteine + 0.0253397 DATP + 0.0261638 DCTP + 0.0261638 DGTP + 0.0253397 DTTP + 0.000215957 FAD + 0.00650293 Fe2+ + 0.00756142 Fe3+ + 0.254849 L-Glutamine + 0.254849 L-Glutamate + 0.59329 Glycine + 0.208303 GTP + 47.0666 H2O + 0.0917461 L-Histidine + 0.281354 L-Isoleucine + 0.189029 Potassium + 0.436303 L-Leucine + 0.332324 L-Lysine + 0.148832 L-Methionine + 0.00840103 Magnesium + 0.000215957 5,10-Methylenetetrahydrofolate + 0.000669178 Mn2+ + 9.68419e-05 Menaquinol 8 + 0.00177318 NAD+ + 0.000432883 NADP+ + 0.179414 L-Phenylalanine + 0.214074 L-Proline + 0.000215957 Pyridoxal 5'-phosphate + 0.000215957 Riboflavin + 0.208977 L-Serine + 0.004201 Sulfate + 0.000215957 5,6,7,8-Tetrahydrofolate + 0.000215957 Thiamine diphosphate + 0.245675 L-Threonine + 0.0550478 L-Tryptophan + 0.133541 L-Tyrosine + 0.0968419 Undecaprenyl-diphospho-N-acetylmuramoyl-(N-acetylglucosamine)-L-ala-D-glu-meso-2,6-diaminopimeloyl-D-ala-D-ala + 0.139553 UTP + 0.409798 L-Valine + 0.000330231 Zinc => 52.2462 ADP + 52.2462 H+ + 52.242 Phosphate + 0.749462 Diphosphate in the cytosol. Biomass reaction, no gene assigned.
- Oxidized glutathione + 2 H2O <=> 2 Reduced glutathione + Hydrogen peroxide in the extracellular space. Glutathione peroxidase, encoded by WP_084356099.1.
- Acetoacetyl-CoA + H+ + NADH <=> NAD+ + S 3 Hydroxybutyryl CoA in the cytosol. 3 hydroxyacyl CoA dehydrogenase  acetoacetyl CoA, encoded by WP_068071164.1.
- S 3 Hydroxybutyryl CoA <=> Crotonoyl-CoA + H2O in the cytosol. 3 hydroxyacyl CoA dehydratase  3 hydroxybutanoyl CoA, encoded by WP_068071558.1 or WP_068076764.1.
- 4-Hydroxy-2-oxopentanoate => Acetaldehyde + Pyruvate in the cytosol. HOPNTAL3 (EC 4.1.3.39), encoded by WP_068076838.1.
- 5-Formamido-1-(5-phospho-D-ribosyl)imidazole-4-carboxamide => H2O + IMP in the cytosol. IMP cyclohydrolase (EC 3.5.4.10), encoded by WP_068070778.1.
- 3-Oxohexanoyl-CoA + CoA => Acetyl-CoA + Butanoyl-CoA in the cytosol. 3-ketoacyl-CoA thiolase (EC 2.3.1.9), encoded by WP_068073925.1 or WP_068077519.1.
- 3-Oxooctanoyl-CoA + CoA => Acetyl-CoA + Hexanoyl-CoA (n-C6:0CoA) in the cytosol. 3-ketoacyl-CoA thiolase (EC 2.3.1.9), encoded by WP_068073925.1.
- 3-Oxodecanoyl-CoA + CoA => Acetyl-CoA + Octanoyl-CoA (n-C8:0CoA) in the cytosol. 3-ketoacyl-CoA thiolase (EC 2.3.1.9), encoded by WP_068073925.1.
- 3-Oxododecanoyl-CoA + CoA => Acetyl-CoA + Decanoyl-CoA (n-C10:0CoA) in the cytosol. 3-ketoacyl-CoA thiolase (EC 2.3.1.9), encoded by WP_068073925.1.
- 3-Oxotetradecanoyl-CoA + CoA => Acetyl-CoA + Dodecanoyl-CoA (n-C12:0CoA) in the cytosol. 3-ketoacyl-CoA thiolase (EC 2.3.1.9), encoded by WP_068073925.1.
- 3-Oxohexadecanoyl-CoA + CoA => Acetyl-CoA + Tetradecanoyl-CoA (n-C14:0CoA) in the cytosol. 3-ketoacyl-CoA thiolase (EC 2.3.1.9), encoded by WP_068073925.1.
- 3-Phospho-D-glyceroyl phosphate + ADP <=> 3-Phospho-D-glycerate + ATP in the cytosol. Phosphoglycerate kinase, encoded by WP_068076434.1.
- 3-Phospho-D-glycerate <=> D-Glycerate 2-phosphate in the cytosol. Phosphoglycerate mutase (EC 5.4.2.12), encoded by WP_068074153.1.
- L-Glutamate + N-Succinyl-2-L-amino-6-oxoheptanedioate => 2-Oxoglutarate + N-Succinyl-LL-2,6-diaminoheptanedioate in the cytosol. Succinyldiaminopimelate transaminase (EC 2.6.1.17), encoded by WP_068076121.1.

Genes: WP_036523926.1, WP_068072271.1, WP_068073455.1, WP_068071558.1, WP_068076764.1, WP_068072935.1, WP_068075839.1, WP_084356099.1, WP_068071164.1, WP_068076838.1, WP_068070778.1, WP_068073925.1, WP_068077519.1, WP_068076434.1, WP_068074153.1, WP_068076121.1